Path2Models BMID000000142062: D-Alanine metabolism
Organism: Xanthomonas axonopodis Xac29-1
2 reactions and 2 genes.
The model assigns no subsystems; reactions are grouped by the KEGG pathway of their KEGG reaction, so a group may be only a fragment of its pathway. Arrows are two-way because the pipeline did not curate directions.

1. D-alanine:D-alanine ligase (ADP-forming), EC 6.3.2.4
   H(+) + D-alanyl-D-alanine + ADP + phosphate <-> 2 D-alanine zwitterion + ATP  (intracellular)
   Genes: XAC29_03985

2. alanine racemase, EC 5.1.1.1
   D-alanine zwitterion <-> L-alanine zwitterion  (intracellular)
   Genes: XAC29_18765